Organism: Lactuca sativa
Source: MapMan bin assignment (PLAZA 5.0)

Precursor polypeptide (8):
Lsat_1_v5_gn_0_43580, Lsat_1_v5_gn_5_98280, Lsat_1_v5_gn_5_97341, Lsat_1_v5_gn_5_97560, Lsat_1_v5_gn_5_97421, Lsat_1_v5_gn_5_98200, Lsat_1_v5_gn_5_97381, Lsat_1_v5_gn_5_98220

MapMan bin: Phytohormone action > signalling peptides > NCRP (non-cysteine-rich-peptide) category > IMA/FEP-peptide activity
Identifier: 11.10.1.11
Parent bin: Phytohormone action > signalling peptides > NCRP (non-cysteine-rich-peptide) category
Child terms with annotated genes: Phytohormone action > signalling peptides > NCRP (non-cysteine-rich-peptide) category > IMA/FEP-peptide activity > IMA/FEP precursor polypeptide (8)
